Nicotinate and nicotinamide metabolism in unclassified Ruminococcaceae (metagenomic species pangenome msp_2009)
Subsystem of Gut microbiome atlas model msp_2009, a genome-scale metabolic model of unclassified Ruminococcaceae (metagenomic species pangenome msp_2009). It holds 13 reactions.
The model file names no subsystems; reactions are grouped by the subsystem or pathway that their identifiers have in BiGG, VMH, KEGG or MetaCyc, so a group may be only a fragment of its pathway.

1. NAD+ phosphohydrolase, EC 3.6.1.22, 3.6.1.9
   H2O + NAD => AMP + Nicotinamide ribonucleotide  (cytosol)

2. ATP:nicotinamide-nucleotide adenylyltransferase, EC 2.7.7.1, 2.7.7.18
   ATP + Nicotinamide ribonucleotide <=> NAD + PPi  (cytosol)

3. Nicotinamide-D-ribonucleotide amidohydrolase, EC 3.5.1.42
   H2O + Nicotinamide ribonucleotide => NH3 + Nicotinate ribonucleotide  (cytosol)

4. Nicotinate D-ribonucleotide:pyrophosphate phosphoribosyltransferase, EC 2.4.2.11
   PPi + Nicotinate ribonucleotide <=> H+ + PRPP + Niacin  (cytosol)

5. Nicotinate D-ribonucleoside:orthophosphate ribosyltransferase, EC 2.4.2.1
   Phosphate + Nicotinate D-ribonucleoside <=> Niacin + Ribose 1-phosphate  (cytosol)

6. N-Ribosylnicotinamide:orthophosphate ribosyltransferase, EC 2.4.2.1
   Phosphate + N-Ribosylnicotinamide <=> Nicotinamide + Ribose 1-phosphate  (cytosol)

7. ATP:nicotinamide-nucleotide adenylyltransferase, EC 2.7.7.1, 2.7.7.18
   ATP + Nicotinate ribonucleotide <=> PPi + Deamido-NAD  (cytosol)

8. Deamido-NAD+:L-glutamine amido-ligase (AMP-forming), EC 6.3.5.1
   H2O + ATP + L-Glutamine + Deamido-NAD => NAD + PPi + AMP + L-Glutamate  (cytosol)

9. Deamino-NAD+ nucleotidohydrolase, EC 3.6.1.9, 3.6.1.22
   H2O + Deamido-NAD => AMP + Nicotinate ribonucleotide  (cytosol)

10. Nicotinate D-ribonucleotide phosphohydrolase, EC 3.1.3.5
   H2O + Nicotinate ribonucleotide => Phosphate + H+ + Nicotinate D-ribonucleoside  (cytosol)

11. Nicotinamide ribonucleotide phosphohydrolase, EC 3.1.3.5
   H2O + Nicotinamide ribonucleotide => Phosphate + H+ + N-Ribosylnicotinamide  (cytosol)

12. ATP:NAD+ 2'-phosphotransferase, EC 2.7.1.23
   ATP + NAD => NADP + ADP  (cytosol)

13. L-aspartate oxidase, EC 1.4.3.16
   O2 + L-Aspartate => H2O2 + H+ + Iminoaspartate  (cytosol)